Tricarboxylic acid cycle in Junco hyemalis

Class: Carbohydrate metabolism. Proteins placed by automatic annotation (unreviewed entries).

Sub-pathway: isocitrate from oxaloacetate
Step 2 of 2: aconitate hydratase (EC 4.2.1.3). Genes: ENSJHYG00000001202.1 (A0A8C5NIG9)
  citrate = D-threo-isocitrate [RHEA:10336]

Sub-pathway: succinate from succinyl-CoA (ligase route)
Step 1 of 1: succinate--CoA ligase (ADP-forming) (EC 6.2.1.5). Genes: SUCLA2 (A0A8C5JMJ8)
  succinate + ATP + CoA = succinyl-CoA + ADP + phosphate [RHEA:17661]
Step 1 of 1: succinate--CoA ligase (ADP-forming) (EC 6.2.1.5); succinate--CoA ligase (GDP-forming) (EC 6.2.1.4). Genes: SUCLG1 (A0A8C5IC10)
  succinate + ATP + CoA = succinyl-CoA + ADP + phosphate [RHEA:17661]
  GTP + succinate + CoA = succinyl-CoA + GDP + phosphate [RHEA:22120]
Step 1 of 1: succinate--CoA ligase (GDP-forming) (EC 6.2.1.4). Genes: SUCLG2 (A0A8C5JH82)
  GTP + succinate + CoA = succinyl-CoA + GDP + phosphate [RHEA:22120]

Sub-pathway: fumarate from succinate (eukaryal route)
Step 1 of 1: succinate dehydrogenase (EC 1.3.5.1). Genes: ENSJHYG00000013490.1 (A0A8C5JFD9)
  a quinone + succinate = fumarate + a quinol [RHEA:40523]
  (S)-malate + a quinone = enol-oxaloacetate + a quinol [RHEA:79831]
  (R)-malate + a quinone = enol-oxaloacetate + a quinol [RHEA:79827]
  a ubiquinone + succinate = a ubiquinol + fumarate [RHEA:13713]

Sub-pathway: (S)-malate from fumarate
Step 1 of 1: fumarate hydratase (EC 4.2.1.2). Genes: ENSJHYG00000013484.1 (A0A8C5JDB1)
  (S)-malate = fumarate + H2O [RHEA:12460]
